EMBL GEMs Segniliparus rotundus DSM 44985: Membrane Lipid Metabolism
Organism: Segniliparus rotundus DSM 44985
50 reactions and 18 genes.
The model file names no subsystems; reactions are grouped by the subsystem or pathway that their identifiers have in BiGG, VMH, KEGG or MetaCyc, so a group may be only a fragment of its pathway.

1. Acyl-CoA dehydrogenase (butanoyl-CoA) (ACOAD1f), EC 1.3.99.3
   Butanoyl-CoA + Flavin adenine dinucleotide oxidized <=> Crotonoyl-CoA + Flavin adenine dinucleotide reduced  (cytosol)
   Genes: WP_013137140.1 or WP_013137141.1 or WP_013137426.1 or WP_013137878.1 or WP_013138660.1 or WP_013138662.1

2. 3-hydroxyacyl-CoA dehydratase (3-hydroxybutanoyl-CoA) (ECOAH1), EC 4.2.1.55
   (S)-3-Hydroxybutanoyl-CoA <=> Crotonoyl-CoA + H2O  (cytosol)
   Genes: WP_013137257.1 or WP_013138274.1 or WP_013138291.1 or WP_013139704.1

3. Acyl-CoA dehydrogenase (hexanoyl-CoA) (ACOAD2f), EC 1.3.99.3
   Flavin adenine dinucleotide oxidized + Hexanoyl-CoA (n-C6:0CoA) <=> Flavin adenine dinucleotide reduced + Trans-Hex-2-enoyl-CoA  (cytosol)
   Genes: WP_013137140.1 or WP_013137141.1 or WP_013137426.1 or WP_013137878.1 or WP_013138660.1 or WP_013138662.1

4. 3-hydroxyacyl-CoA dehydratase (3-hydroxyhexanoyl-CoA) (ECOAH2), EC 4.2.1.74
   (S)-3-Hydroxyhexanoyl-CoA <=> H2O + Trans-Hex-2-enoyl-CoA  (cytosol)
   Genes: WP_013137257.1 or WP_013138274.1 or WP_013138291.1 or WP_013139704.1

5. Acyl-CoA dehydrogenase (octanoyl-CoA) (ACOAD3f), EC 1.3.99.3
   Flavin adenine dinucleotide oxidized + Octanoyl-CoA (n-C8:0CoA) <=> Flavin adenine dinucleotide reduced + Trans-Oct-2-enoyl-CoA  (cytosol)
   Genes: WP_013137140.1 or WP_013137141.1 or WP_013137426.1 or WP_013138660.1 or WP_013138662.1

6. 3-hydroxyacyl-CoA dehydratase (3-hydroxyoctanoyl-CoA) (ECOAH3), EC 4.2.1.74
   (S)-3-Hydroxyoctanoyl-CoA <=> H2O + Trans-Oct-2-enoyl-CoA  (cytosol)
   Genes: WP_013137257.1 or WP_013138274.1 or WP_013138291.1 or WP_013139704.1

7. Acyl-CoA dehydrogenase (dodecanoyl-CoA) (ACOAD5f), EC 1.3.99.3
   Dodecanoyl-CoA (n-C12:0CoA) + Flavin adenine dinucleotide oxidized => Trans-Dodec-2-enoyl-CoA + Flavin adenine dinucleotide reduced  (cytosol)
   Genes: WP_013137140.1 or WP_013137141.1 or WP_013137426.1 or WP_013138660.1 or WP_013138662.1

8. 3-hydroxyacyl-CoA dehydratase (3-hydroxydodecanoyl-CoA) (ECOAH5), EC 4.2.1.74
   (S)-3-Hydroxydodecanoyl-CoA <=> Trans-Dodec-2-enoyl-CoA + H2O  (cytosol)
   Genes: WP_013137257.1 or WP_013138274.1 or WP_013138291.1 or WP_013139704.1

9. Acyl-CoA dehydrogenase (tetradecanoyl-CoA) (ACOAD6f), EC 1.3.99.3
   Flavin adenine dinucleotide oxidized + Tetradecanoyl-CoA (n-C14:0CoA) <=> Flavin adenine dinucleotide reduced + Trans-Tetradec-2-enoyl-CoA  (cytosol)
   Genes: WP_013137140.1 or WP_013137141.1 or WP_013137426.1 or WP_013138660.1 or WP_013138662.1

10. 3-cis-2-trans-enoyl-CoA isomerase (CTECOAI6), EC 5.3.3.8
   Tetradecenoyl-CoA (n-C14:1CoA) <=> Trans-Tetradec-2-enoyl-CoA  (cytosol)
   Genes: WP_013137257.1 or WP_013138274.1 or WP_013138291.1 or WP_013139704.1

11. 3-hydroxyacyl-CoA dehydratase (3-hydroxytetradecanoyl-CoA) (ECOAH6), EC 4.2.1.74
   (S)-3-Hydroxytetradecanoyl-CoA <=> H2O + Trans-Tetradec-2-enoyl-CoA  (cytosol)
   Genes: WP_013137257.1 or WP_013138274.1 or WP_013138291.1 or WP_013139704.1

12. Acyl-CoA dehydrogenase (octadecanoyl-CoA) (ACOAD8f)
   Flavin adenine dinucleotide oxidized + Stearoyl-CoA (n-C18:0CoA) <=> Flavin adenine dinucleotide reduced + Trans-Octadec-2-enoyl-CoA  (cytosol)
   Genes: WP_013137140.1 or WP_013137141.1 or WP_013137426.1 or WP_013138660.1 or WP_013138662.1

13. 3-cis-2-trans-enoyl-CoA isomerase (CTECOAI8), EC 5.3.3.8
   Octadecenoyl-CoA (n-C18:1CoA) <=> Trans-Octadec-2-enoyl-CoA  (cytosol)
   Genes: WP_013137257.1 or WP_013138274.1 or WP_013138291.1 or WP_013139704.1

14. 3-hydroxyacyl-CoA dehydratase (3-hydroxyoctadecanoyl-CoA) (ECOAH8), EC 4.2.1.134
   (S)-3-Hydroxyoctadecanoyl-CoA <=> H2O + Trans-Octadec-2-enoyl-CoA  (cytosol)
   Genes: WP_013137257.1 or WP_013138274.1 or WP_013138291.1 or WP_013139704.1

15. 3-cis-2-trans-enoyl-CoA isomerase (CTECOAI7), EC 5.3.3.8
   Hexadecenoyl-CoA (n-C16:1CoA) <=> Trans-Hexadec-2-enoyl-CoA  (cytosol)
   Genes: WP_013137257.1 or WP_013138274.1 or WP_013138291.1 or WP_013139704.1

16. Acyl-CoA dehydrogenase (hexadecanoyl-CoA) (ACOAD7f), EC 1.3.99.3
   Flavin adenine dinucleotide oxidized + Palmitoyl-CoA (n-C16:0CoA) <=> Flavin adenine dinucleotide reduced + Trans-Hexadec-2-enoyl-CoA  (cytosol)
   Genes: WP_013137140.1 or WP_013137141.1 or WP_013137426.1 or WP_013138660.1 or WP_013138662.1

17. 3-hydroxyacyl-CoA dehydratase (3-hydroxyhexadecanoyl-CoA) (ECOAH7), EC 4.2.1.74
   (S)-3-Hydroxyhexadecanoyl-CoA <=> H2O + Trans-Hexadec-2-enoyl-CoA  (cytosol)
   Genes: WP_013137257.1 or WP_013138274.1 or WP_013138291.1 or WP_013139704.1

18. Acetyl-CoA C-acetyltransferase (ACACT1r), EC 2.3.1.9
   2 Acetyl-CoA <=> Acetoacetyl-CoA + Coenzyme A  (cytosol)
   Genes: WP_013137422.1 or WP_013137517.1 or WP_013139062.1

19. 3-hydroxyacyl-CoA dehydrogenase (acetoacetyl-CoA) (HACD1), EC 1.1.1.35
   Acetoacetyl-CoA + H+ + Nicotinamide adenine dinucleotide - reduced <=> (S)-3-Hydroxybutanoyl-CoA + Nicotinamide adenine dinucleotide  (cytosol)
   Genes: WP_013138274.1 or WP_013139409.1

20. 3-hydroxyacyl-CoA dehydrogenase (acetoacetyl-CoA) (HACD1i), EC 1.1.1.35
   (S)-3-Hydroxybutanoyl-CoA + Nicotinamide adenine dinucleotide => Acetoacetyl-CoA + H+ + Nicotinamide adenine dinucleotide - reduced  (cytosol)
   Genes: WP_013138274.1 or WP_013139830.1

21. 3-ketoacyl-CoA thiolase (KAT1), EC 2.3.1.9
   Acetoacetyl-CoA + Coenzyme A => 2 Acetyl-CoA  (cytosol)
   Genes: WP_013139062.1

22. Acetyl-CoA C-acyltransferase (butanoyl-CoA) (r) (ACACT2r), EC 2.3.1.9
   Acetyl-CoA + Butanoyl-CoA <=> 3-Oxohexanoyl-CoA + Coenzyme A  (cytosol)
   Genes: WP_013139062.1

23. 3-hydroxyacyl-CoA dehydrogenase (3-oxohexanoyl-CoA) (HACD2), EC 1.1.1.35
   3-Oxohexanoyl-CoA + H+ + Nicotinamide adenine dinucleotide - reduced <=> (S)-3-Hydroxyhexanoyl-CoA + Nicotinamide adenine dinucleotide  (cytosol)
   Genes: WP_013138274.1 or WP_013139409.1

24. 3-hydroxyacyl-CoA dehydrogenase (3-oxohexanoyl-CoA) (HACD2i), EC 1.1.1.35
   (S)-3-Hydroxyhexanoyl-CoA + Nicotinamide adenine dinucleotide => 3-Oxohexanoyl-CoA + H+ + Nicotinamide adenine dinucleotide - reduced  (cytosol)
   Genes: WP_013138274.1 or WP_013139830.1

25. Acetyl-CoA C-acyltransferase (hexanoyl-CoA) (r) (ACACT3r), EC 2.3.1.9
   Acetyl-CoA + Hexanoyl-CoA (n-C6:0CoA) <=> 3-Oxooctanoyl-CoA + Coenzyme A  (cytosol)
   Genes: WP_013139062.1

26. 3-hydroxyacyl-CoA dehydrogenase (3-oxooctanoyl-CoA) (HACD3), EC 1.1.1.35
   3-Oxooctanoyl-CoA + H+ + Nicotinamide adenine dinucleotide - reduced <=> (S)-3-Hydroxyoctanoyl-CoA + Nicotinamide adenine dinucleotide  (cytosol)
   Genes: WP_013138274.1 or WP_013139409.1

27. 3-hydroxyacyl-CoA dehydrogenase (3-oxooctanoyl-CoA) (HACD3i), EC 1.1.1.35
   (S)-3-Hydroxyoctanoyl-CoA + Nicotinamide adenine dinucleotide => 3-Oxooctanoyl-CoA + H+ + Nicotinamide adenine dinucleotide - reduced  (cytosol)
   Genes: WP_013138274.1 or WP_013139830.1

28. Acetyl-CoA C-acyltransferase (octanoyl-CoA) (r) (ACACT4r), EC 2.3.1.9
   Acetyl-CoA + Octanoyl-CoA (n-C8:0CoA) <=> 3-Oxodecanoyl-CoA + Coenzyme A  (cytosol)
   Genes: WP_013139062.1

29. 3-hydroxyacyl-CoA dehydrogenase (3-oxodecanoyl-CoA) (HACD4), EC 1.1.1.35
   3-Oxodecanoyl-CoA + H+ + Nicotinamide adenine dinucleotide - reduced <=> (S)-3-Hydroxydecanoyl-CoA + Nicotinamide adenine dinucleotide  (cytosol)
   Genes: WP_013138274.1 or WP_013139409.1

30. 3-hydroxyacyl-CoA dehydratase (3-hydroxydecanoyl-CoA) (ECOAH4), EC 4.2.1.74
   (S)-3-Hydroxydecanoyl-CoA <=> Trans-Dec-2-enoyl-CoA + H2O  (cytosol)
   Genes: WP_013137257.1 or WP_013138274.1 or WP_013138291.1 or WP_013139704.1

31. Acyl-CoA dehydrogenase (decanoyl-CoA) (ACOAD4f), EC 1.3.99.3
   Decanoyl-CoA (n-C10:0CoA) + Flavin adenine dinucleotide oxidized <=> Trans-Dec-2-enoyl-CoA + Flavin adenine dinucleotide reduced  (cytosol)
   Genes: WP_013137140.1 or WP_013137141.1 or WP_013137426.1 or WP_013138660.1 or WP_013138662.1

32. 3-hydroxyacyl-CoA dehydrogenase (3-oxodecanoyl-CoA) (HACD4i), EC 1.1.1.35
   (S)-3-Hydroxydecanoyl-CoA + Nicotinamide adenine dinucleotide => 3-Oxodecanoyl-CoA + H+ + Nicotinamide adenine dinucleotide - reduced  (cytosol)
   Genes: WP_013138274.1 or WP_013139830.1

33. Acetyl-CoA C-acyltransferase (dodecanoyl-CoA) (r) (ACACT6r), EC 2.3.1.9
   Acetyl-CoA + Dodecanoyl-CoA (n-C12:0CoA) <=> 3-Oxotetradecanoyl-CoA + Coenzyme A  (cytosol)
   Genes: WP_013139062.1

34. 3-hydroxyacyl-CoA dehydrogenase (3-oxotetradecanoyl-CoA) (HACD6), EC 1.1.1.35
   3-Oxotetradecanoyl-CoA + H+ + Nicotinamide adenine dinucleotide - reduced <=> (S)-3-Hydroxytetradecanoyl-CoA + Nicotinamide adenine dinucleotide  (cytosol)
   Genes: WP_013138274.1 or WP_013139409.1

35. 3-hydroxyacyl-CoA dehydrogenase (3-oxotetradecanoyl-CoA) (HACD6i), EC 1.1.1.35
   (S)-3-Hydroxytetradecanoyl-CoA + Nicotinamide adenine dinucleotide => 3-Oxotetradecanoyl-CoA + H+ + Nicotinamide adenine dinucleotide - reduced  (cytosol)
   Genes: WP_013138274.1 or WP_013139830.1

36. Acetyl-CoA C-acyltransferase (tetradecanoyl-CoA) (r) (ACACT7r), EC 2.3.1.9
   Acetyl-CoA + Tetradecanoyl-CoA (n-C14:0CoA) <=> 3-Oxohexadecanoyl-CoA + Coenzyme A  (cytosol)
   Genes: WP_013139062.1

37. 3-hydroxyacyl-CoA dehydrogenase (3-oxohexadecanoyl-CoA) (HACD7), EC 1.1.1.35
   3-Oxohexadecanoyl-CoA + H+ + Nicotinamide adenine dinucleotide - reduced <=> (S)-3-Hydroxyhexadecanoyl-CoA + Nicotinamide adenine dinucleotide  (cytosol)
   Genes: WP_013138274.1 or WP_013139409.1

38. 3-hydroxyacyl-CoA dehydrogenase (3-oxohexadecanoyl-CoA) (HACD7i), EC 1.1.1.35
   (S)-3-Hydroxyhexadecanoyl-CoA + Nicotinamide adenine dinucleotide => 3-Oxohexadecanoyl-CoA + H+ + Nicotinamide adenine dinucleotide - reduced  (cytosol)
   Genes: WP_013138274.1 or WP_013139830.1

39. Acetyl-CoA acyltransferase (hexadecanoyl-CoA), (r) (ACACT8r)
   3-Oxooctadecanoyl-CoA + Coenzyme A <=> Acetyl-CoA + Palmitoyl-CoA (n-C16:0CoA)  (cytosol)
   Genes: WP_013139062.1

40. Acetyl-CoA carboxylase (ACCOAC), EC 6.4.1.2
   Acetyl-CoA + ATP + Bicarbonate => ADP + H+ + Malonyl-CoA + Phosphate  (cytosol)

41. Malonyl-CoA-ACP transacylase (MCOATA), EC 2.3.1.86
   Acyl carrier protein + Malonyl-CoA <=> Coenzyme A + Malonyl-[acyl-carrier protein]  (cytosol)
   Genes: WP_013139619.1

42. Beta-ketoacyl-ACP synthase (KAS14), EC 2.3.1.86
   Acetyl-ACP + H+ + Malonyl-[acyl-carrier protein] => Acyl carrier protein + Acetoacetyl-ACP + CO2  (cytosol)
   Genes: WP_013139885.1

43. Acetyl-CoA ACP transacylase (ACOATA), EC 2.3.1.86
   Acyl carrier protein + Acetyl-CoA <=> Acetyl-ACP + Coenzyme A  (cytosol)
   Genes: WP_013139885.1 or (WP_013139620.1 and WP_013139885.1)

44. Beta-ketoacyl-ACP synthase (2) (KAS15), EC 2.3.1.180
   Acetyl-CoA + H+ + Malonyl-[acyl-carrier protein] => Acetoacetyl-ACP + CO2 + Coenzyme A  (cytosol)
   Genes: WP_013139885.1

45. Malonyl-ACP decarboxylase (MACPD), EC 4.1.1.87
   H+ + Malonyl-[acyl-carrier protein] => Acetyl-ACP + CO2  (cytosol)
   Genes: WP_013139885.1

46. Acetyl-CoA C-acyltransferase (decanoyl-CoA) (r) (ACACT5r), EC 2.3.1.9
   3-Oxododecanoyl-CoA + Coenzyme A => Acetyl-CoA + Decanoyl-CoA (n-C10:0CoA)  (cytosol)
   Genes: WP_013139062.1

47. 3-hydroxyacyl-CoA dehydrogenase (3-oxododecanoyl-CoA) (HACD5), EC 1.1.1.35
   3-Oxododecanoyl-CoA + H+ + Nicotinamide adenine dinucleotide - reduced <=> (S)-3-Hydroxydodecanoyl-CoA + Nicotinamide adenine dinucleotide  (cytosol)
   Genes: WP_013138274.1 or WP_013139409.1

48. 3-hydroxyacyl-CoA dehydrogenase (3-oxododecanoyl-CoA) (HACD5i), EC 1.1.1.35
   (S)-3-Hydroxydodecanoyl-CoA + Nicotinamide adenine dinucleotide => 3-Oxododecanoyl-CoA + H+ + Nicotinamide adenine dinucleotide - reduced  (cytosol)
   Genes: WP_013138274.1 or WP_013139830.1

49. 3-hydroxyacyl-CoA dehydrogenase (3-oxooctadecanoyl-CoA), peroxisomal (HACD8), EC 1.1.1.35
   3-Oxooctadecanoyl-CoA + H+ + Nicotinamide adenine dinucleotide - reduced <=> (S)-3-Hydroxyoctadecanoyl-CoA + Nicotinamide adenine dinucleotide  (cytosol)
   Genes: WP_013138274.1 or WP_013139409.1

50. 3-hydroxyacyl-CoA dehydrogenase (3-oxooctadecanoyl-CoA) (HACD8i), EC 1.1.1.35
   (S)-3-Hydroxyoctadecanoyl-CoA + Nicotinamide adenine dinucleotide => 3-Oxooctadecanoyl-CoA + H+ + Nicotinamide adenine dinucleotide - reduced  (cytosol)
   Genes: WP_013138274.1

Genes: WP_013137422.1, WP_013137517.1, WP_013139062.1, WP_013137140.1, WP_013137141.1, WP_013137426.1, WP_013137878.1, WP_013138660.1, WP_013138662.1, WP_013139885.1, WP_013139620.1, WP_013137257.1, WP_013138274.1, WP_013138291.1, WP_013139704.1, WP_013139409.1, WP_013139830.1, WP_013139619.1